Pathway: Galactose metabolism - Cryptococcus decagattii
KEGG pathway cdec00052
Organism: Cryptococcus decagattii (Eukaryotes > Fungi > Basidiomycetes > Tremellomycetes)
Genes are placed on KEGG's reference pathway by orthology. The organism may not use every step.
Class: Metabolism > Carbohydrate metabolism

[UDP-Gal biosynthesis, Gal => UDP-Gal (module M00554, complete in this genome)]
Step 1: alpha-D-Galactose => alpha-D-Galactose 1-phosphate. ATP + alpha-D-Galactose <=> ADP + alpha-D-Galactose 1-phosphate (R01092, EC 2.7.1.6). Catalysed by galactokinase: IAS62_002194 (89988968).
Step 2: alpha-D-Galactose 1-phosphate <=> UDP-alpha-D-galactose. UDP-glucose + alpha-D-Galactose 1-phosphate <=> D-Glucose 1-phosphate + UDP-alpha-D-galactose (R00955, EC 2.7.7.12). Catalysed by UDPglucose--hexose-1-phosphate uridylyltransferase: IAS62_002126 (89988900).

[UDP-Galf biosynthesis, UDP-Glc => UDP-Galf (module M01004, complete in this genome)]
Step 1: UDP-glucose <=> UDP-alpha-D-galactose (R00291, EC 5.1.3.2). Catalysed by UDP-glucose 4-epimerase: IAS62_001735 (89988509).
Step 2: UDP-alpha-D-galactose <=> UDP-alpha-D-galactofuranose (R00505, EC 5.4.99.9). Catalysed by UDP-galactopyranose mutase: IAS62_005440 (89992210).

[Further reactions]
D-Galactonate => 2-Dehydro-3-deoxy-D-galactonate. D-Galactonate <=> 2-Dehydro-3-deoxy-D-galactonate + H2O (R03033, EC 4.2.1.6). Catalysed by galactonate dehydratase: IAS62_002581 (89989354).
D-Tagatose 6-phosphate <=> D-Tagatose 1,6-bisphosphate. D-Tagatose 6-phosphate + ATP <=> D-Tagatose 1,6-bisphosphate + ADP (R03236, EC 2.7.1.11). Catalysed by 6-phosphofructokinase 1: IAS62_000113 (89986889).
D-Tagatose 6-phosphate <=> D-Tagatose 1,6-bisphosphate. CTP + D-Tagatose 6-phosphate <=> CDP + D-Tagatose 1,6-bisphosphate (R03237, EC 2.7.1.11). Catalysed by 6-phosphofructokinase 1: IAS62_000113.
D-Tagatose 6-phosphate <=> D-Tagatose 1,6-bisphosphate. UTP + D-Tagatose 6-phosphate <=> UDP + D-Tagatose 1,6-bisphosphate (R03238, EC 2.7.1.11). Catalysed by 6-phosphofructokinase 1: IAS62_000113.
D-Tagatose 6-phosphate <=> D-Tagatose 1,6-bisphosphate. ITP + D-Tagatose 6-phosphate <=> IDP + D-Tagatose 1,6-bisphosphate (R03239, EC 2.7.1.11). Catalysed by 6-phosphofructokinase 1: IAS62_000113.
alpha-D-Glucose <=> alpha-D-Glucose 6-phosphate. ATP + alpha-D-Glucose <=> ADP + alpha-D-Glucose 6-phosphate (R01786, EC 2.7.1.1). Catalysed by hexokinase: IAS62_003320 (89990093), IAS62_005630 (89992400).
Sucrose => D-Glucose + D-Fructose. Sucrose + H2O <=> D-Fructose + D-Glucose (R00801, EC 3.2.1.20, 3.2.1.26). Catalysed by alpha-glucosidase: IAS62_003788 (89990560), IAS62_005640 (89992410); beta-fructofuranosidase: IAS62_004743 (89991514).
Raffinose => Melibiose. Raffinose + H2O <=> Melibiose + D-Fructose (R02410, EC 3.2.1.26). Catalysed by beta-fructofuranosidase: IAS62_004743.
Stachyose => D-Gal alpha 1->6D-Gal alpha 1->6D-Glucose. Stachyose + H2O <=> D-Gal alpha 1->6D-Gal alpha 1->6D-Glucose + D-Fructose (R03635, EC 3.2.1.26). Catalysed by beta-fructofuranosidase: IAS62_004743.
D-Glucose 1-phosphate <=> UDP-glucose. UTP + D-Glucose 1-phosphate <=> Diphosphate + UDP-glucose (R00289, EC 2.7.7.9). Catalysed by UTP--glucose-1-phosphate uridylyltransferase: IAS62_001164 (89987939).
D-Glucose 1-phosphate <=> alpha-D-Glucose 6-phosphate (R00959, EC 5.4.2.2). Catalysed by phosphoglucomutase: IAS62_006449 (89993217).

[Modules complete in this genome]
UDP-Gal biosynthesis, Gal => UDP-Gal (M00554)
UDP-Galf biosynthesis, UDP-Glc => UDP-Galf (M01004)
